Protein lipoylation via endogenous pathway in Bizionia saleffrena

Class: Protein modification. Proteins placed by automatic annotation (unreviewed entries).

Sub-pathway: protein N(6)-(lipoyl)lysine from octanoyl-[acyl-carrier-protein]
Step 1 of 2: lipoyl(octanoyl) transferase (EC 2.3.1.181). Genes: lipB (ES676_11055, A0A8H2LBE1)
  octanoyl-[ACP] + L-lysyl-[protein] = N(6)-octanoyl-L-lysyl-[protein] + holo-[ACP] + H(+) [RHEA:17665]
Step 2 of 2: lipoyl synthase (EC 2.8.1.8). Genes: lipA (ES676_09260, A0A8H2LC83)
  [[Fe-S] cluster scaffold protein carrying a second [4Fe-4S](2+) cluster] + N(6)-octanoyl-L-lysyl-[protein] + 2 oxidized [2Fe-2S]-[ferredoxin] + 2 S-adenosyl-L-methionine + 4 H(+) = [[Fe-S] cluster scaffold protein] + N(6)-[(R)-dihydrolipoyl]-L-lysyl-[protein] + 4 Fe(3+) + 2 hydrogen sulfide + 2 5'-deoxyadenosine + 2 L-methionine + 2 reduced [2Fe-2S]-[ferredoxin] [RHEA:16585]
